Organism: Bowdeniella nasicola. Proteins placed by automatic annotation (unreviewed entries).

Member: aconitate hydratase (EC 4.2.1.3). Genes: SAMN02910418_00411 (A0A1H3WEH4), BSZ39_01540 (A0A1Q5Q526)
  citrate = D-threo-isocitrate [RHEA:10336]
Member: 3-isopropylmalate dehydratase (EC 4.2.1.33). Genes: leuC (SAMN02910418_01856, A0A1H4C3B2), leuC (BSZ39_02875, A0A1Q5Q4A9)
  (2R,3S)-3-isopropylmalate = (2S)-2-isopropylmalate [RHEA:32287]

Pathway: propanoate degradation (organic acid metabolism) in Bowdeniella nasicola.
